One subsystem of EMBL GEMs Roseivirga seohaensis SW 152, a genome-scale metabolic model of Roseivirga seohaensis SW 152: 49 reactions and 45 genes.
The model file names no subsystems; reactions are grouped by the subsystem or pathway that their identifiers have in BiGG, VMH, KEGG or MetaCyc, so a group may be only a fragment of its pathway.

1. 2hh24dd hydratase
   H2O + 2-Hydroxyhepta-2-4-dienedioate => 2,4-Dihydroxyhept-2-enedioate  (cytosol)

2. 2,4-dihydroxyhept-2-ene-1,7-dioic acid aldolase, EC 4.1.2.52
   2,4-Dihydroxyhept-2-enedioate => Pyruvate + Succinic semialdehyde  (cytosol)

3. 5-dehydro-D-gluconate reductase, EC 1.1.1.69
   5-Dehydro-D-gluconate + H+ + NADPH <=> D-Gluconate + NADP+  (cytosol)
   Genes: WP_062299434.1

4. Gluconokinase, EC 2.7.1.12
   ATP + D-Gluconate => 6-Phospho-D-gluconate + ADP + H+  (cytosol)
   Genes: WP_062301842.1

5. Arabinose-5-phosphate isomerase, EC 5.3.1.13
   D-Ribulose 5-phosphate <=> D-Arabinose 5-phosphate  (cytosol)
   Genes: WP_062303223.1

6. N-acetylmuramate 6-phosphate hydrolase, EC 4.2.1.126
   N-acetylmuramate 6-phosphate + H2O => N-Acetyl-D-glucosamine 6-phosphate + D-Lactate  (cytosol)
   Genes: WP_062303544.1

7. N-acetylglucosamine-6-phosphate deacetylase, EC 3.5.1.25
   N-Acetyl-D-glucosamine 6-phosphate + H2O => Acetate + D-Glucosamine 6-phosphate  (cytosol)
   Genes: WP_062302126.1

8. N-acetylmannosamine 6-phosphate epimerase, EC 5.1.3.9
   N-Acetyl-D-mannosamine 6-phosphate <=> N-Acetyl-D-glucosamine 6-phosphate  (cytosol)

9. N-Acetylneuraminate lyase, EC 4.1.3.3
   N-Acetylneuraminate => N-Acetyl-D-mannosamine + Pyruvate  (cytosol)

10. N-acetyl-D-mannosamine kinase, EC 2.7.1.60
   N-Acetyl-D-mannosamine + ATP => N-Acetyl-D-mannosamine 6-phosphate + ADP + H+  (cytosol)

11. Aldehyde dehydrogenase (propanal, NADP)
   H2O + NADP+ + Propanal => 2 H+ + NADPH + Propionate (n-C3:0)  (cytosol)
   Genes: WP_062299661.1

12. Acetate-CoA ligase (ADP-forming), EC 6.2.1.13
   ATP + CoA + Propionate (n-C3:0) => ADP + Phosphate + Propanoyl-CoA  (cytosol)
   Genes: WP_062303596.1

13. Pyruvate synthase
   2-Oxobutanoate + CoA + Ferredoxin (oxidized form 4:2) <=> CO2 + H+ + Propanoyl-CoA + Ferredoxin (reduced form 4:2)  (cytosol)

14. 3-methyl-2-oxopentanoate dehydrogenase (ferredoxin)
   (S)-3-Methyl-2-oxopentanoate + CoA + Ferredoxin (oxidized form 4:2) <=> CO2 + H+ + 2-Methylbutanoyl-CoA + Ferredoxin (reduced form 4:2)  (cytosol)

15. Propanoyl-CoA: succinate CoA-transferase, EC 2.8.3.1
   Propanoyl-CoA + Succinate => Propionate (n-C3:0) + Succinyl-CoA  (cytosol)

16. Methylmalonyl-CoA mutase
   Succinyl-CoA => (S)-Methylmalonyl-CoA  (cytosol)
   Genes: WP_062301144.1

17. Methylmalonyl-CoA decarboxylase, EC 4.1.1.9
   H+ + (S)-Methylmalonyl-CoA => CO2 + Propanoyl-CoA  (cytosol)

18. Methylmalonyl-CoA epimerase, EC 5.1.99.1
   (R)-Methylmalonyl-CoA <=> (S)-Methylmalonyl-CoA  (cytosol)
   Genes: WP_062300553.1

19. Methylmalonyl-CoA mutase, EC 5.4.99.2
   Succinyl-CoA => (R)-Methylmalonyl-CoA  (cytosol)
   Genes: WP_062301144.1

20. L-fucose isomerase, EC 5.3.1.3
   D Arabinose <=> D-Ribulose  (cytosol)
   Genes: WP_062300957.1

21. 3,5-cyclic-nucleotide phosphodiesterase
   H2O + Cyclic diguanosine monophosphate => H+ + 5-Phosphoguanylyl(3->5)guanosine  (cytosol)
   Genes: WP_062300561.1 or WP_062301343.1 or WP_062302011.1 or WP_062302494.1

22. Deoxyribokinase, EC 2.7.1.15
   ATP + Deoxyribose => 2-Deoxy-D-ribose 5-phosphate + ADP + H+  (cytosol)
   Genes: WP_053224698.1

23. Deoxyribose-phosphate aldolase, EC 4.1.2.4
   2-Deoxy-D-ribose 5-phosphate => Acetaldehyde + Glyceraldehyde 3-phosphate  (cytosol)
   Genes: WP_062299623.1

24. Aldehyde dehydrogenase (acetaldehyde, NAD), EC 1.2.1.5
   Acetaldehyde + H2O + NAD+ => Acetate + 2 H+ + NADH  (cytosol)
   Genes: WP_062299661.1 or WP_062299990.1

25. Aldehyde dehydrogenase (acetaldehyde, NADP), EC 1.2.1.5
   Acetaldehyde + H2O + NADP+ => Acetate + 2 H+ + NADPH  (cytosol)
   Genes: WP_062299661.1

26. Tagatose-bisphosphate aldolase, EC 4.1.2.40
   D-Tagatose 1,6-biphosphate <=> Dihydroxyacetone phosphate + Glyceraldehyde 3-phosphate  (cytosol)

27. Glycerol-3-phosphate dehydrogenase (NADP), EC 1.1.1.94
   Glycerol 3-phosphate + NADP+ <=> Dihydroxyacetone phosphate + H+ + NADPH  (cytosol)
   Genes: WP_053224904.1

28. Galactitol-1-phosphate dehydrogenase, EC 1.1.1.251, 1.1.1.
   Galactitol 1-phosphate + NAD+ <=> H+ + NADH + D-Tagatose 6-phosphate  (cytosol)

29. Phosphofructokinase, EC 2.7.1.56
   ATP + D-Tagatose 6-phosphate => ADP + H+ + D-Tagatose 1,6-biphosphate  (cytosol)
   Genes: WP_062303642.1

30. Glycerol kinase, EC 2.7.1.30
   ATP + Glycerol => ADP + Glycerol 3-phosphate + H+  (cytosol)
   Genes: WP_062300911.1

31. Glycine transaminase, EC 2.6.1.44
   L-Glutamate + Glyoxylate => 2-Oxoglutarate + Glycine  (cytosol)
   Genes: WP_062302734.1

32. Hexokinase (D-fructose:ATP), EC 2.7.1.4
   ATP + D-Fructose => ADP + D-Fructose 6-phosphate + H+  (cytosol)

33. Mannose-6-phosphate isomerase, EC 5.3.1.8
   D-Mannose 6-phosphate <=> D-Fructose 6-phosphate  (cytosol)
   Genes: WP_062299998.1

34. Hydroxypyruvate isomerase, EC 5.3.1.22
   Hydroxypyruvate <=> 2-Hydroxy-3-oxopropanoate  (cytosol)
   Genes: WP_062301846.1

35. Tartronate semialdehyde reductase, EC 1.1.1.60
   2-Hydroxy-3-oxopropanoate + H+ + NADH <=> (R)-Glycerate + NAD+  (cytosol)

36. Hydroxypyruvate reductase (NADH), EC 1.1.1.81
   H+ + Hydroxypyruvate + NADH => (R)-Glycerate + NAD+  (cytosol)
   Genes: WP_062300423.1 or WP_062302606.1 or WP_062303681.1

37. Hydroxypyruvate reductase (NADPH), EC 1.1.1.81
   H+ + Hydroxypyruvate + NADPH => (R)-Glycerate + NADP+  (cytosol)
   Genes: WP_062302606.1

38. Lactaldehyde dehydrogenase, EC 1.2.1.22
   H2O + L-Lactaldehyde + NAD+ => 2 H+ + L-Lactate + NADH  (cytosol)
   Genes: WP_062299661.1

39. Ring 1,2-phenylacetyl-CoA epoxidase (NADPH)
   H+ + NADPH + O2 + Phenylacetyl-CoA => H2O + NADP+ + Ring 1,2-epoxyphenylacetyl-CoA  (cytosol)
   Genes: WP_053223668.1 and WP_053223669.1 and WP_053223670.1 and WP_062300715.1 and WP_062300718.1

40. Ring 1,2-epoxyphenylacetyl-CoA isomerase (oxepin-CoA forming)
   Ring 1,2-epoxyphenylacetyl-CoA <=> 2-oxepin-2(3H)-ylideneacetyl-CoA  (cytosol)
   Genes: WP_062300104.1

41. Oxepin-CoA hydrolase/ 3-oxo-5,6-dehydrosuberyl-CoA semialdehyde dehydrogenase (NADP+)
   2-oxepin-2(3H)-ylideneacetyl-CoA + 2 H2O + NADP+ => 3-oxo-5,6-dehydrosuberyl-CoA + 2 H+ + NADPH  (cytosol)

42. 3-oxo-5,6-dehydrosuberyl-CoA thiolase, EC 2.3.1.223
   3-oxo-5,6-dehydrosuberyl-CoA + CoA => 2,3-dehydroadipyl-CoA + Acetyl-CoA  (cytosol)

43. 2,3-dehydroadipyl-CoA hydratase, EC 4.2.1.17
   2,3-dehydroadipyl-CoA + H2O <=> (3S)-3-Hydroxyadipyl-CoA  (cytosol)
   Genes: WP_062302146.1

44. 3-hydroxyadipyl-CoA dehydrogenase (NAD+), EC 1.1.1.35
   (3S)-3-Hydroxyadipyl-CoA + NAD+ <=> H+ + NADH + 3-Oxoadipyl-CoA  (cytosol)
   Genes: WP_062301512.1

45. Phosphoglycolate phosphatase, EC 3.1.3.18
   2-Phosphoglycolate + H2O => Glycolate + Phosphate  (cytosol)
   Genes: WP_062299373.1 or WP_062301780.1

46. Phosphoglucomutase, EC 5.4.2.5
   D-Glucose 1-phosphate <=> D-Glucose 6-phosphate  (cytosol)
   Genes: WP_062299373.1 or WP_062301111.1 or WP_062301395.1

47. Phosphomannomutase, EC 5.4.2.8
   D-Mannose 1-phosphate <=> D-Mannose 6-phosphate  (cytosol)
   Genes: WP_053221733.1 or WP_062302931.1

48. Ribokinase, EC 2.7.1.15
   ATP + D-Ribose => ADP + H+ + Alpha-D-Ribose 5-phosphate  (cytosol)
   Genes: WP_053224698.1

49. UDPglucose 4-epimerase, EC 5.1.3.2
   UDPglucose <=> UDPgalactose  (cytosol)
   Genes: WP_053222461.1 or WP_062300784.1 or WP_062300799.1 or WP_062300820.1 or WP_062302897.1

Subsystem: Alternate Carbon Metabolism